One subsystem of EMBL GEMs Altererythrobacter troitsensis JCM 17037, a genome-scale metabolic model of Altererythrobacter troitsensis JCM 17037: 20 reactions and 21 genes.
The model file names no subsystems; reactions are grouped by the subsystem or pathway that their identifiers have in BiGG, VMH, KEGG or MetaCyc, so a group may be only a fragment of its pathway.

reaction | equation | compartment | EC | gene rule | PMID
3-deoxy-D-arabino-heptulosonate 7-phosphate synthetase | D-Erythrose 4-phosphate + H2O + Phosphoenolpyruvate => 2-Dehydro-3-deoxy-D-arabino-heptonate 7-phosphate + Phosphate | cytosol | 2.5.1.54 | WP_057882986.1 | -
3-dehydroquinate synthase | 2-Dehydro-3-deoxy-D-arabino-heptonate 7-phosphate => 3-Dehydroquinate + Phosphate | cytosol | 4.2.3.4 | WP_057882948.1 or WP_057882949.1 | -
3-dehydroquinate dehydratase, irreversible | 3-Dehydroquinate => 3-Dehydroshikimate + H2O | cytosol | 4.2.1.10 | WP_057882756.1 or WP_057883584.1 | -
Shikimate dehydrogenase | 3-Dehydroshikimate + H+ + NADPH <=> NADP+ + Shikimate | cytosol | 1.1.1.282 | WP_057882200.1 | -
Shikimate kinase | ATP + Shikimate => ADP + H+ + Shikimate 5-phosphate | cytosol | 2.7.1.71 | WP_057882948.1 | -
3-phosphoshikimate 1-carboxyvinyltransferase | Phosphoenolpyruvate + Shikimate 5-phosphate <=> 5-O-(1-Carboxyvinyl)-3-phosphoshikimate + Phosphate | cytosol | 2.5.1.19 | WP_057884396.1 | -
Chorismate synthase | 5-O-(1-Carboxyvinyl)-3-phosphoshikimate => Chorismate + Phosphate | cytosol | 4.2.3.5 | WP_057883387.1 | -
Anthranilate synthase | Chorismate + L-Glutamine => Anthranilate + L-Glutamate + H+ + Pyruvate | cytosol | 4.1.3.27 | WP_057882710.1 and WP_057882713.1 | -
Anthranilate phosphoribosyltransferase | Anthranilate + 5-Phospho-alpha-D-ribose 1-diphosphate => Diphosphate + N-(5-Phospho-D-ribosyl)anthranilate | cytosol | 2.4.2.18 | WP_057882709.1 | -
Phosphoribosylanthranilate isomerase (irreversible) | N-(5-Phospho-D-ribosyl)anthranilate => 1-(2-Carboxyphenylamino)-1-deoxy-D-ribulose 5-phosphate | cytosol | 5.3.1.24 | WP_057883975.1 | -
Indole-3-glycerol-phosphate synthase | 1-(2-Carboxyphenylamino)-1-deoxy-D-ribulose 5-phosphate + H+ => C'-(3-Indolyl)-glycerol 3-phosphate + CO2 + H2O | cytosol | 4.1.1.48 | WP_057882708.1 | -
Tryptophan synthase (indoleglycerol phosphate) | C'-(3-Indolyl)-glycerol 3-phosphate + L-Serine => Glyceraldehyde 3-phosphate + H2O + L-Tryptophan | cytosol | 4.2.1.20 | WP_057883976.1 and WP_057883978.1 | -
Tryptophan synthase (indoleglycerol phosphate) | C'-(3-Indolyl)-glycerol 3-phosphate => Glyceraldehyde 3-phosphate + Indole | cytosol | 4.2.1.20 | WP_057883978.1 | -
Tryptophan synthase (indole) | Indole + L-Serine => H2O + L-Tryptophan | cytosol | 4.2.1.20 | WP_057883976.1 | -
Phenylalanine transaminase | 2-Oxoglutarate + L-Phenylalanine <=> L-Glutamate + Phenylpyruvate | cytosol | 2.6.1.9 | WP_057882433.1 or WP_057882565.1 or WP_057883376.1 | -
Tyrosine transaminase | 2-Oxoglutarate + L-Tyrosine <=> 3-(4-Hydroxyphenyl)pyruvate + L-Glutamate | cytosol | 2.6.1.1, 2.6.1.5, 2.6.1.57 | WP_057882433.1 or WP_057882565.1 or WP_057883376.1 | -
Indolepyruvate ferredoxin oxidoreductase (phenylpyvurate) | CoA + Phenylpyruvate + Ferredoxin (oxidized form 4:2) <=> CO2 + H+ + Phenylacetyl-CoA + Ferredoxin (reduced form 4:2) | cytosol | - | - | -
Chorismate mutase | Chorismate => Prephenate | cytosol | 5.4.99.5 | WP_057883600.1 | -
Prephenate dehydrogenase | NAD+ + Prephenate => 3-(4-Hydroxyphenyl)pyruvate + CO2 + NADH | cytosol | 1.3.1.12 | WP_057882432.1 or WP_057883600.1 or WP_057884396.1 | -
Prephenate dehydratase | H+ + Prephenate => CO2 + H2O + Phenylpyruvate | cytosol | 4.2.1.91 | WP_057883405.1 | -

Subsystem: Tyrosine, Tryptophan, and Phenylalanine Metabolism